Organism: Helicobacter canis NCTC 12740. Proteins placed by automatic annotation (unreviewed entries).

Sub-pathway: spermidine from putrescine
Step 1 of 1: spermidine synthase (EC 2.5.1.16). Genes: speE (HMPREF2087_01355, V8CJQ9)
  S-adenosyl 3-(methylsulfanyl)propylamine + putrescine = S-methyl-5'-thioadenosine + spermidine + H(+) [RHEA:12721]

Pathway: spermidine biosynthesis (amine and polyamine biosynthesis) in Helicobacter canis NCTC 12740.
